A KEGG organism pathway
Organism: Chamaea fasciata (wrentit) (Eukaryotes > Animals > Birds > Passeriformes)
Projected from a reference pathway through KEGG orthologs, so not all of it need apply to this organism.
Only part of this genome's gene assignments is listed here.

[Reactions]
- Phenylpyruvate <=> L-Phenylalanine. L-Phenylalanine + 2-Oxoglutarate <=> Phenylpyruvate + L-Glutamate (R00694, EC 2.6.1.1, 2.6.1.5). Catalysed by tyrosine aminotransferase: TAT (136295848); aspartate aminotransferase, cytoplasmic: GOT1 (136293935); aspartate aminotransferase, mitochondrial: GOT2 (136295810).
- 3-(4-Hydroxyphenyl)pyruvate <=> L-Tyrosine. L-Tyrosine + 2-Oxoglutarate <=> 3-(4-Hydroxyphenyl)pyruvate + L-Glutamate (R00734, EC 2.6.1.1, 2.6.1.5). Catalysed by tyrosine aminotransferase: TAT; aspartate aminotransferase, cytoplasmic: GOT1; aspartate aminotransferase, mitochondrial: GOT2.
- L-Phenylalanine => L-Tyrosine. Tetrahydrobiopterin + L-Phenylalanine + Oxygen <=> Dihydrobiopterin + L-Tyrosine + H2O (R01795, EC 1.14.16.1). Catalysed by phenylalanine-4-hydroxylase: PAH (136289792).

The pathway described above: Phenylalanine, tyrosine and tryptophan biosynthesis - Chamaea fasciata (wrentit)
KEGG pathway cfai00400
Class: Metabolism > Amino acid metabolism
